Organism: Candidatus Aquirickettsiella gammari. Proteins placed by automatic annotation (unreviewed entries).

Member: 4-hydroxybenzoate polyprenyltransferase (EC 2.5.1.39). Genes: ubiA (CFE62_001480, A0A370CLH3)
  all-trans-octaprenyl diphosphate + 4-hydroxybenzoate = 4-hydroxy-3-(all-trans-octaprenyl)benzoate + diphosphate [RHEA:27782]
Member: 2-methoxy-6-polyprenyl-1,4-benzoquinol methylase (EC 2.1.1.201); demethylmenaquinone methyltransferase (EC 2.1.1.163). Genes: ubiE (CFE62_003370, A0A370CJK3)
  a 2-methoxy-6-(all-trans-polyprenyl)benzene-1,4-diol + S-adenosyl-L-methionine = a 5-methoxy-2-methyl-3-(all-trans-polyprenyl)benzene-1,4-diol + S-adenosyl-L-homocysteine + H(+) [RHEA:28286]
  a 2-demethylmenaquinol + S-adenosyl-L-methionine = a menaquinol + S-adenosyl-L-homocysteine + H(+) [RHEA:42640]
Member: 3-demethylubiquinol 3-O-methyltransferase (EC 2.1.1.64); 2-polyprenyl-6-hydroxyphenol methylase (EC 2.1.1.222). Genes: ubiG (CFE62_002435, A0A370CJU0)
  a 3-demethylubiquinol + S-adenosyl-L-methionine = a ubiquinol + S-adenosyl-L-homocysteine + H(+) [RHEA:44380]
  a 3-(all-trans-polyprenyl)benzene-1,2-diol + S-adenosyl-L-methionine = a 2-methoxy-6-(all-trans-polyprenyl)phenol + S-adenosyl-L-homocysteine + H(+) [RHEA:31411]
Member: 3-demethoxyubiquinol 3-hydroxylase (EC 1.14.99.60). Genes: coq7 (CFE62_005310, A0A370CH85)
  a 5-methoxy-2-methyl-3-(all-trans-polyprenyl)benzene-1,4-diol + AH2 + O2 = a 3-demethylubiquinol + A + H2O [RHEA:50908]
Other members. Genes: CFE62_005790 (A0A370CG42), CFE62_005780 (A0A370CG52), ubiK (CFE62_003185, A0A370CI20), ubiJ (CFE62_003375, A0A370CI59), ubiB (CFE62_003380, A0A370CI68)

Pathway: ubiquinone biosynthesis (cofactor biosynthesis) in Candidatus Aquirickettsiella gammari.
